Ether lipid metabolism - Xanthomonas albilineans
KEGG pathway xal00565
Organism: Xanthomonas albilineans (Prokaryotes > Bacteria > other Gammaproteobacteria > Xanthomonas)
Genes are placed on KEGG's reference pathway by orthology. The organism may not use every step.
Class: Metabolism > Lipid metabolism

## Reactions
* O-1-Alk-1-enyl-2-acyl-sn-glycero-3-phosphoethanolamine => 1-(1-Alkenyl)-sn-glycero-3-phosphoethanolamine. O-1-Alk-1-enyl-2-acyl-sn-glycero-3-phosphoethanolamine + H2O <=> 1-(1-Alkenyl)-sn-glycero-3-phosphoethanolamine + Carboxylate (R07379, EC 3.1.1.4). Catalysed by phospholipase A1/A2: pldA (XALC_1129).
* O-1-Alk-1-enyl-2-acyl-sn-glycero-3-phosphoethanolamine => 1-Alkenyl-2-acylglycerol. O-1-Alk-1-enyl-2-acyl-sn-glycero-3-phosphoethanolamine + H2O <=> 1-Alkenyl-2-acylglycerol + Ethanolamine phosphate (R07381, EC 3.1.4.3). Catalysed by phospholipase C: XALC_0658, XALC_2438.
* 1-Radyl-2-acyl-sn-glycero-3-phosphocholine => 1-Organyl-2-lyso-sn-glycero-3-phosphocholine. 1-Radyl-2-acyl-sn-glycero-3-phosphocholine + H2O <=> 1-Organyl-2-lyso-sn-glycero-3-phosphocholine + Carboxylate (R07387, EC 3.1.1.4). Catalysed by phospholipase A1/A2: pldA.
